Organism: Erigeron canadensis
Source: MapMan bin assignment (PLAZA 5.0)

Ammonium transporter (5):
ECA247G2007, ECA238G1176, ECA232G1576, ECA238G0721, ECA232G3215

Ammonium transporter (6):
ECA246G1923, ECA246G0010, ECA233G1865, ECA240G2771, ECA246G4171, ECA236G1672

MapMan bin: Solute transport > channels > AMT family
Identifier: 24.3.4
Parent bin: Solute transport > channels
Child terms with annotated genes: Solute transport > channels > AMT family > ammonium transporter (AMT1) (5); Solute transport > channels > AMT family > ammonium transporter (AMT2/3) (6)
